Organism: Aegilops tauschii
Source: MapMan bin assignment (PLAZA 5.0)

Genes assigned to this bin (3):
- AET7Gv20765500
- AET2Gv20903300
- AET6Gv20785100

MapMan bin: Chromatin organisation > post-translational histone modification > histone lysine methylation > AOD group histone demethylase activities > lysine-specific demethylase (LDL/KDM1)
Identifier: 12.3.3.7.1
Parent bin: Chromatin organisation > post-translational histone modification > histone lysine methylation > AOD group histone demethylase activities
